Isoquinoline alkaloid biosynthesis in Alteromonas macleodii (strain DSM 17117 / Deep ecotype)
Subsystem of Path2Models BMID000000141289, a genome-scale metabolic model of Alteromonas macleodii (strain DSM 17117 / Deep ecotype). It holds 2 reactions and 4 genes.
The model assigns no subsystems; reactions are grouped by the KEGG pathway of their KEGG reaction, so a group may be only a fragment of its pathway. Arrows are two-way because the pipeline did not curate directions.

reaction | equation | compartment | EC | gene rule | PMID
MNXR32524_i: L-tyrosine:2-oxoglutarate aminotransferase | 2-oxoglutarate + L-tyrosine zwitterion <=> 3-(4-hydroxyphenyl)pyruvate + L-glutamate | intracellular | 2.6.1.1, 2.6.1.5, 2.6.1.57, 2.6.1.9 | MADE_1013705 or MADE_1012305 or MADE_1013580 or MADE_1016640 | -
MNXR14134_i: L-Tyrosine:oxygen oxidoreductase (deaminating) | H(+) + H2O + dioxygen + L-tyrosine zwitterion <=> H(+) + NH4(+) + 3-(4-hydroxyphenyl)pyruvate + hydrogen peroxide | intracellular | 1.4.3.2 | MADE_1012305 or MADE_1013580 or MADE_1013705 or MADE_1016640 | -

Genes: MADE_1013705, MADE_1012305, MADE_1013580, MADE_1016640